Nucleotide Salvage Pathway in Vagococcus lutrae LBD1
Subsystem of EMBL GEMs Vagococcus lutrae LBD1, a genome-scale metabolic model of Vagococcus lutrae LBD1. It holds 66 reactions and 32 genes.
The model file names no subsystems; reactions are grouped by the subsystem or pathway that their identifiers have in BiGG, VMH, KEGG or MetaCyc, so a group may be only a fragment of its pathway.

1. Adenylate kinase, EC 2.7.4.3
   AMP + ATP <-> 2 ADP  (cytosol)
   Genes: WP_023606980.1

2. Adentylate kinase (GTP), EC 2.7.4.4
   AMP + GTP <-> ADP + GDP  (cytosol)

3. Cytidylate kinase (CMP), EC 2.7.4.25
   ATP + CMP <-> ADP + CDP  (cytosol)
   Genes: WP_084207121.1

4. Ribonucleoside-diphosphate reductase (CDP), EC 1.17.4.1
   CDP + Reduced thioredoxin -> DCDP + H2O + Oxidized thioredoxin  (cytosol)
   Genes: WP_023606513.1 or (WP_023605510.1 and WP_051352986.1)

5. Cytidylate kinase (dCMP), EC 2.7.4.25
   ATP + DCMP <-> ADP + DCDP  (cytosol)
   Genes: WP_084207121.1

6. Deoxyadenylate kinase, EC 2.7.4.3
   ATP + DAMP <-> ADP + DADP  (cytosol)
   Genes: WP_023606205.1 or WP_023606980.1

7. Deoxyguanylate kinase (dGMP:ATP), EC 2.7.4.8
   ATP + DGMP <-> ADP + DGDP  (cytosol)
   Genes: WP_023606088.1

8. GTP amine hydrolysis (spontaneous)
   GTP + H+ + H2O -> Ammonium + XTP  (cytosol)
   Genes: none (spontaneous)

9. Nucleoside triphosphate pyrophosphorylase (xtp), EC 3.6.1.66
   H2O + XTP -> H+ + Diphosphate + Xanthosine 5'-phosphate  (cytosol)
   Genes: WP_023605602.1

10. 5'-nucleotidase (XMP), EC 3.1.3.5
   H2O + Xanthosine 5'-phosphate -> Phosphate + Xanthosine  (cytosol)
   Genes: WP_023606839.1

11. Purine-nucleoside phosphorylase (Xanthosine), EC 2.4.2.1
   Phosphate + Xanthosine <-> Alpha-D-Ribose 1-phosphate + Xanthine  (cytosol)
   Genes: WP_023606951.1 or deoD

12. Purine-nucleoside phosphorylase (Adenosine), EC 2.4.2.1
   Adenosine + Phosphate <-> Adenine + Alpha-D-Ribose 1-phosphate  (cytosol)
   Genes: WP_023606951.1 or deoD

13. Adenine phosphoribosyltransferase, EC 2.4.2.8
   Adenine + 5-Phospho-alpha-D-ribose 1-diphosphate -> AMP + Diphosphate  (cytosol)
   Genes: WP_023606270.1

14. Purine-nucleoside phosphorylase (Deoxyadenosine), EC 2.4.2.1
   Deoxyadenosine + Phosphate <-> 2-Deoxy-D-ribose 1-phosphate + Adenine  (cytosol)
   Genes: WP_023606951.1 or deoD

15. Deoxyuridine phosphorylase, EC 2.4.2.4
   Deoxyuridine + Phosphate <-> 2-Deoxy-D-ribose 1-phosphate + Uracil  (cytosol)
   Genes: WP_023606944.1

16. Purine-nucleoside phosphorylase (Deoxyguanosine), EC 2.4.2.4
   Deoxyguanosine + Phosphate <-> 2-Deoxy-D-ribose 1-phosphate + Guanine  (cytosol)
   Genes: WP_023606951.1 or deoD

17. Purine-nucleoside phosphorylase (Deoxyinosine), EC 2.4.2.4
   Deoxyinosine + Phosphate <-> 2-Deoxy-D-ribose 1-phosphate + Hypoxanthine  (cytosol)
   Genes: WP_023606951.1 or deoD

18. Thymidine phosphorylase, EC 2.4.2.4
   Phosphate + Thymidine <-> 2-Deoxy-D-ribose 1-phosphate + Thymine  (cytosol)
   Genes: WP_023606944.1

19. Hypoxanthine phosphoribosyltransferase (Hypoxanthine), EC 2.4.2.8
   Hypoxanthine + 5-Phospho-alpha-D-ribose 1-diphosphate -> IMP + Diphosphate  (cytosol)
   Genes: hpt

20. Purine-nucleoside phosphorylase (Inosine), EC 2.4.2.15
   Inosine + Phosphate <-> Hypoxanthine + Alpha-D-Ribose 1-phosphate  (cytosol)
   Genes: WP_023606951.1 or deoD

21. Purine-nucleoside phosphorylase (Guanosine), EC 2.4.2.15
   Guanosine + Phosphate <-> Guanine + Alpha-D-Ribose 1-phosphate  (cytosol)
   Genes: WP_023606951.1 or deoD

22. Guanine deaminase, EC 3.5.4.3
   Guanine + H+ + H2O -> Ammonium + Xanthine  (cytosol)
   Genes: WP_023606367.1

23. Xanthine phosphoribosyltransferase, EC 2.4.2.8
   5-Phospho-alpha-D-ribose 1-diphosphate + Xanthine -> Diphosphate + Xanthosine 5'-phosphate  (cytosol)
   Genes: M2919_RS05775

24. Guanine phosphoribosyltransferase, EC 2.4.2.8
   Guanine + 5-Phospho-alpha-D-ribose 1-diphosphate -> GMP + Diphosphate  (cytosol)
   Genes: hpt or WP_023606270.1

25. Guanylate kinase (GMP:ATP), EC 2.7.4.8
   ATP + GMP <-> ADP + GDP  (cytosol)
   Genes: WP_023606088.1

26. 5'-nucleotidase (GMP), EC 3.1.3.5
   GMP + H2O -> Guanosine + Phosphate  (cytosol)
   Genes: WP_023606839.1

27. Pyrimidine-nucleoside phosphorylase (uracil), EC 2.4.2.3
   Phosphate + Uridine <-> Alpha-D-Ribose 1-phosphate + Uracil  (cytosol)
   Genes: WP_023606944.1

28. Uracil phosphoribosyltransferase, EC 2.4.2.9
   5-Phospho-alpha-D-ribose 1-diphosphate + Uracil -> Diphosphate + UMP  (cytosol)
   Genes: WP_023605792.1 or WP_023606251.1

29. 5'-nucleotidase (UMP), EC 3.1.3.5
   H2O + UMP -> Phosphate + Uridine  (cytosol)
   Genes: WP_023605508.1 or WP_023606839.1

30. Uridine kinase  ATPUridine, EC 2.7.1.48
   ATP + Uridine -> ADP + H+ + UMP  (cytosol)
   Genes: udk

31. UMP kinase, EC 2.7.4.4
   ATP + UMP <-> ADP + UDP  (cytosol)
   Genes: pyrH or WP_084207121.1

32. Uridine kinase (GTP:Uridine), EC 2.7.1.48
   GTP + Uridine -> GDP + H+ + UMP  (cytosol)
   Genes: udk

33. Nicotinate-nucleotide adenylyltransferase, EC 2.7.7.18
   ATP + H+ + Nicotinate D-ribonucleotide <-> Deamino-NAD+ + Diphosphate  (cytosol)
   Genes: WP_084207120.1

34. 5'-nucleotidase (UMP), EC 3.1.3.5
   H2O + UMP -> Phosphate + Uridine  (periplasm)
   Genes: WP_023605835.1

35. 5'-nucleotidase (dCMP), EC 3.1.3.89
   DCMP + H2O -> Deoxycytidine + Phosphate  (cytosol)
   Genes: WP_023606839.1

36. Deoxycytidine deaminase, EC 3.5.4.5
   Deoxycytidine + H+ + H2O -> Deoxyuridine + Ammonium  (cytosol)
   Genes: WP_023606945.1

37. Deoxyuridine kinase (ATP:Deoxyuridine), EC 2.7.1.21
   ATP + Deoxyuridine -> ADP + DUMP + H+  (cytosol)
   Genes: WP_023605787.1

38. 5'-nucleotidase (dUMP), EC 3.1.3.89
   DUMP + H2O -> Deoxyuridine + Phosphate  (cytosol)
   Genes: WP_023605508.1 or WP_023606839.1

39. Thymidylate synthase, EC 2.1.1.45
   DUMP + 5,10-Methylenetetrahydrofolate -> 7,8-Dihydrofolate + DTMP  (cytosol)
   Genes: M2919_RS01590

40. DTMP kinase, EC 2.7.4.9
   ATP + DTMP <-> ADP + DTDP  (cytosol)
   Genes: WP_023606680.1

41. Nucleoside-diphosphate kinase (ATP:dTDP), EC 2.7.4.6
   ATP + DTDP <-> ADP + DTTP  (cytosol)

42. 5'-nucleotidase (dTMP), EC 3.1.3.89
   DTMP + H2O -> Phosphate + Thymidine  (cytosol)
   Genes: WP_023605508.1 or WP_023606839.1

43. Thymidine kinase (ATP:thymidine), EC 2.7.1.21
   ATP + Thymidine -> ADP + DTMP + H+  (cytosol)
   Genes: WP_023605787.1

44. Uridylate kinase (dUMP), EC 2.7.4.9
   ATP + DUMP <-> ADP + DUDP  (cytosol)
   Genes: pyrH or WP_023606680.1 or WP_084207121.1

45. 5'-nucleotidase (CMP), EC 3.1.3.91
   CMP + H2O -> Cytidine + Phosphate  (cytosol)
   Genes: WP_023606839.1

46. Cytidine deaminase, EC 3.5.4.5
   Cytidine + H+ + H2O -> Ammonium + Uridine  (cytosol)
   Genes: WP_023606945.1

47. ATP:cytidine 5'-phosphotransferase, EC 2.7.1.48
   ATP + Cytidine -> ADP + CMP + H+  (cytosol)
   Genes: udk

48. Cytidine kinase (GTP), EC 2.7.1.48
   Cytidine + GTP -> CMP + GDP + H+  (cytosol)
   Genes: udk

49. 5'-nucleotidase (dAMP), EC 3.1.3.89
   DAMP + H2O -> Deoxyadenosine + Phosphate  (cytosol)
   Genes: WP_023606839.1

50. Deoxyadenosine deaminase, EC 3.5.4.4
   Deoxyadenosine + H+ + H2O -> Deoxyinosine + Ammonium  (cytosol)
   Genes: WP_023606832.1

51. 5'-nucleotidase (AMP), EC 3.1.3.5
   AMP + H2O -> Adenosine + Phosphate  (cytosol)
   Genes: WP_023606839.1

52. Adenosine deaminase, EC 3.5.4.4
   Adenosine + H+ + H2O -> Inosine + Ammonium  (cytosol)
   Genes: WP_023606832.1

53. Adenosine kinase, EC 2.7.1.74
   Adenosine + ATP -> ADP + AMP + H+  (cytosol)
   Genes: WP_038100740.1

54. 5'-nucleotidase (dGMP), EC 3.1.3.89
   DGMP + H2O -> Deoxyguanosine + Phosphate  (cytosol)
   Genes: WP_023606839.1

55. Nucleoside-triphosphatase (ITP), EC 3.6.1.5
   H2O + ITP -> H+ + IDP + Phosphate  (cytosol)
   Genes: WP_023606098.1

56. Nucleoside-triphosphatase (GTP), EC 3.6.5.6
   GTP + H2O -> GDP + H+ + Phosphate  (cytosol)
   Genes: WP_023606098.1

57. Nucleoside-triphosphatase (CTP), EC 3.6.1.5
   CTP + H2O -> CDP + H+ + Phosphate  (cytosol)
   Genes: WP_023606098.1

58. Pyruvate kinase(2), EC 2.7.1.40
   H+ + Phosphoenolpyruvate + UDP -> Pyruvate + UTP  (cytosol)

59. Ribonucleoside triphosphate reductase  UTP, EC 1.17.4.2
   Reduced thioredoxin + UTP -> DUTP + H2O + Oxidized thioredoxin  (cytosol)
   Genes: WP_023605497.1

60. DUTP diphosphatase, EC 3.6.1.23
   DUTP + H2O -> DUMP + H+ + Diphosphate  (cytosol)
   Genes: WP_023607063.1

61. Ribonucleoside-diphosphate reductase (ADP), EC 1.17.4.1
   ADP + Reduced thioredoxin -> DADP + H2O + Oxidized thioredoxin  (cytosol)
   Genes: WP_023606513.1

62. Ribonucleoside-diphosphate reductase (GDP), EC 1.17.4.1
   GDP + Reduced thioredoxin -> DGDP + H2O + Oxidized thioredoxin  (cytosol)
   Genes: WP_023606513.1 or (WP_023605510.1 and WP_051352986.1)

63. Ribonucleoside-diphosphate reductase (UDP), EC 1.17.4.1
   Reduced thioredoxin + UDP -> DUDP + H2O + Oxidized thioredoxin  (cytosol)
   Genes: WP_023606513.1

64. Ribonucleoside triphosphate reductase  ATP, EC 1.17.4.2
   ATP + Reduced thioredoxin -> DATP + H2O + Oxidized thioredoxin  (cytosol)
   Genes: WP_023605497.1

65. Ribonucleoside triphosphate reductase  GTP, EC 1.17.4.2
   GTP + Reduced thioredoxin -> DGTP + H2O + Oxidized thioredoxin  (cytosol)
   Genes: WP_023605497.1

66. Ribonucleoside triphosphate reductase  CTP, EC 1.17.4.2
   CTP + Reduced thioredoxin -> DCTP + H2O + Oxidized thioredoxin  (cytosol)
   Genes: WP_023605497.1

Genes: WP_023606832.1, WP_023606980.1, WP_038100740.1, WP_023606270.1, WP_023606945.1, udk, WP_084207121.1, WP_023606205.1, WP_023606088.1, WP_023606680.1, WP_023605787.1, WP_023606944.1, WP_023607063.1, WP_023606367.1, hpt, WP_084207120.1, WP_023605508.1, WP_023606839.1, WP_023605835.1, WP_023606098.1, WP_023605602.1, WP_023606951.1, deoD, WP_023606513.1, WP_023605510.1, WP_051352986.1, WP_023605497.1, M2919_RS01590, pyrH, WP_023605792.1, WP_023606251.1, M2919_RS05775